# Chromatin organisation > nucleosome remodeling > other chromatin remodeling activities > SSO1653-like group > chromatin remodeling factor (Mot1)

Organism: Fragaria vesca
Source: MapMan bin assignment (PLAZA 5.0)

Genes assigned to this bin (1):
- FvH4_3g46101

Identifier: 12.4.8.2.2
Parent bin: Chromatin organisation > nucleosome remodeling > other chromatin remodeling activities > SSO1653-like group
